Pyruvate fermentation in Helcococcus ovis

Class: Fermentation. Proteins placed by automatic annotation (unreviewed entries).

Sub-pathway: formate from pyruvate
Step 1 of 1: formate C-acetyltransferase (EC 2.3.1.54). Genes: pflB (EQF91_06340, A0A4R9C2N6)
  formate + acetyl-CoA = pyruvate + CoA [RHEA:11844]
